Organism: Penicillium griseofulvum. Proteins placed by automatic annotation (unreviewed entries).

Member: glycogen(starch) synthase (EC 2.4.1.11). Genes: PGRI_055370 (A0A135LKV3)
  [(1->4)-alpha-D-glucosyl](n) + UDP-alpha-D-glucose = [(1->4)-alpha-D-glucosyl](n+1) + UDP + H(+) [RHEA:18549]
Other members. Genes: PGRI_010610 (A0A135LDZ5), PGRI_094920 (A0A135LR91)

Pathway: glycogen biosynthesis (glycan biosynthesis) in Penicillium griseofulvum.
